Mineral absorption - Zalophus californianus (California sea lion)
KEGG pathway zca04978
Organism: Zalophus californianus (California sea lion) (Eukaryotes > Animals > Mammals > Carnivora)
Projected from a reference pathway through KEGG orthologs, so not all of it need apply to this organism.
Class: Organismal Systems > Digestive system

[Interactions and regulation (reference wiring, genes placed by orthology)]
Calcitriol binds VDR.
VDR induces expression of SLC34A2/SLC34A1/SLC34A3, TRPV6, S100G, ATP2B2 group (ATP2B2, ATP2B1, ATP2B3, ATP2B4) and SLC8A3/SLC8A2/SLC8A1.
Calcium cation binds S100G.
S100G dissociates from Calcium cation.
Copper binds 113909711 [MT1_2].
113909711 [MT1_2] binds Zinc cation.
SLC40A1 binds HEPHL1/HEPH.
Copper binds ATOX1/113926438 [ATOX1].

[Genes]
HMOX1 (113923069): heme oxygenase 1 [K00510; EC 1.14.14.18]
113911793: ferritin heavy chain-like [K00522; EC 1.16.3.1]
FTH1 (113914467): ferritin heavy chain [K00522; EC 1.16.3.1]
113920162: ferritin heavy chain-like [K00522; EC 1.16.3.1]
113926923: ferritin heavy chain-like [K00522; EC 1.16.3.1]
113929243: ferritin, mitochondrial-like [K00522; EC 1.16.3.1]
113930274: ferritin heavy chain-like [K00522; EC 1.16.3.1]
113930357: ferritin heavy chain-like [K00522; EC 1.16.3.1]
FTHL17 (113930797): ferritin heavy polypeptide-like 17 [K00522; EC 1.16.3.1]
113930810: ferritin heavy chain-like [K00522; EC 1.16.3.1]
113933119: ferritin heavy chain-like [K00522; EC 1.16.3.1]
113934827: ferritin heavy chain-like [K00522; EC 1.16.3.1]
118356073: ferritin heavy chain-like [K00522; EC 1.16.3.1]
118356510: ferritin heavy chain-like [K00522; EC 1.16.3.1]
118356530: ferritin heavy chain-like [K00522; EC 1.16.3.1]
118356532: ferritin heavy chain-like [K00522; EC 1.16.3.1]
118356533: ferritin heavy chain-like [K00522; EC 1.16.3.1]
118356763: ferritin heavy chain-like [K00522; EC 1.16.3.1]
118357338: ferritin heavy chain [K00522; EC 1.16.3.1]
113914347: sodium/potassium-transporting ATPase subunit gamma (FXYD domain-containing ion transport regulator 2) [K01538]
ATP1A1 (113926396): sodium/potassium-transporting ATPase subunit alpha-1 isoform X1 [K01539; EC 7.2.2.13]
ATP1A2 (113933054): sodium/potassium-transporting ATPase subunit alpha-2 [K01539; EC 7.2.2.13]
113933076: sodium/potassium-transporting ATPase subunit alpha-4 isoform X1 [K01539; EC 7.2.2.13]
ATP1A3 (113936608): sodium/potassium-transporting ATPase subunit alpha-3 isoform X1 [K01539; EC 7.2.2.13]
ATP1B2 (113908284): sodium/potassium-transporting ATPase subunit beta [K01540]
ATP1B3 (113918036): sodium/potassium-transporting ATPase subunit beta [K01540]
ATP1B4 (113931250): sodium/potassium-transporting ATPase subunit beta [K01540]
ATP1B1 (113931936): sodium/potassium-transporting ATPase subunit beta [K01540]
TRPV6 (113911242): transient receptor potential cation channel subfamily V member 6 [K04975]
TRPM6 (113934862): transient receptor potential cation channel subfamily M member 6 isoform X1 [K04981; EC 2.7.11.1]
TRPM7 (113908524): transient receptor potential cation channel subfamily M member 7 isoform X1 [K04982; EC 2.7.11.1]
CLCN2 (113916929): chloride channel 2 [K05011]
SLC6A19 (113929384): solute carrier family 6 (neurotransmitter transporter) member 19 [K05334]
SLC8A3 (113908565): solute carrier family 8 (sodium/calcium exchanger) [K05849]
SLC8A2 (113936724): solute carrier family 8 (sodium/calcium exchanger) [K05849]
SLC8A1 (113937189): solute carrier family 8 (sodium/calcium exchanger) [K05849]
ATP2B2 (113916249): plasma membrane calcium-transporting ATPase 2 isoform X1 [K05850; EC 7.2.2.10]
ATP2B1 (113921338): plasma membrane calcium-transporting ATPase 1 isoform X1 [K05850; EC 7.2.2.10]
ATP2B3 (113931311): plasma membrane calcium-transporting ATPase 3 isoform X1 [K05850; EC 7.2.2.10]
ATP2B4 (113932246): plasma membrane calcium-transporting ATPase 4 isoform X1 [K05850; EC 7.2.2.10]
113926438: copper chaperone [K07213]
ATOX1 (113929091): copper chaperone [K07213]
113921013: cytochrome b reductase 1 [K08370; EC 7.2.1.3]
VDR (113923154): vitamin D3 receptor [K08539]
SLC9A3 (113928392): solute carrier family 9 (sodium/hydrogen exchanger), member 3 [K12040]
113918740: ferritin light chain-like [K13625]
118357204: ferritin light chain-like [K13625]
SLC26A3 (113911599): solute carrier family 26 (chloride anion exchanger), member 3 [K14078]
113913063: solute carrier family 5 (sodium/glucose cotransporter), member 1 [K14158]
SLC5A1 (113913253): solute carrier family 5 (sodium/glucose cotransporter), member 1 [K14158]
SLC46A1 (113939403): MFS transporter, PCFT/HCP family, solute carrier family 46 (folate transporter), member 1 [K14613]
SLC34A2 (113925113): solute carrier family 34 (sodium-dependent phosphate cotransporter) [K14683]
SLC34A1 (113929219): solute carrier family 34 (sodium-dependent phosphate cotransporter) [K14683]
SLC34A3 (113934591): solute carrier family 34 (sodium-dependent phosphate cotransporter) [K14683]
SLC40A1 (113920643): solute carrier family 40 (iron-regulated transporter), member 1 [K14685]
SLC31A1 (113934367): solute carrier family 31 (copper transporter), member 1 [K14686]
SLC30A1 (113932536): solute carrier family 30 (zinc transporter), member 1 [K14688]
CELSR3 (113917265): solute carrier family 26 (sulfate anion transporter), member 6 [K14704]
SLC26A9 (113933297): solute carrier family 26 (sulfate anion transporter), member 9 [K14706]
SLC39A4 (113925953): zinc transporter ZIP4 isoform X1 [K14710]
S100G (113931332): protein S100-G [K14734]
HEPHL1 (113914888): ferroxidase HEPHL1 [K14735; EC 1.16.3.1]
HEPH (113931483): hephaestin isoform X1 [K14735; EC 1.16.3.1]
STEAP1 (113911967): metalloreductase STEAP1 [K14737; EC 1.16.1.-]
STEAP2 (113911205): metalloreductase STEAP2 [K14738; EC 1.16.1.-]
113909711: metallothionein-1-like [K14739]
ATP7B (113919799): copper-transporting ATPase 2 isoform X1 [K17686; EC 7.2.2.8]
ATP7A (113930885): copper-transporting ATPase 1 isoform X1 [K17686; EC 7.2.2.8]
SLC11A2 (113922954): natural resistance-associated macrophage protein 2 isoform X1 [K21398]
HMOX2 (113931785): heme oxygenase 2 isoform X1 [K21418; EC 1.14.14.18]
